Folate metabolism in Rahnella aquatilis CIP 78 65 ATCC 33071
Subsystem of AGORA2 Rahnella aquatilis CIP 78 65 ATCC 33071, a genome-scale metabolic model of Rahnella aquatilis CIP 78 65 ATCC 33071, version 2.01. It holds 21 reactions and 15 genes.

- chorismate + L-glutamine => 4-amino-4-deoxychorismate + L-glutamate in the cytosol. 4-amino-4-deoxychorismate synthase (EC 2.6.1.85), encoded by RAHAQ2_RS01445 or RAHAQ2_RS09935 or RAHAQ2_RS14080.
- 4-amino-4-deoxychorismate => 4-Aminobenzoate + H+ + Pyruvate in the cytosol. 4-aminobenzoate synthase (EC 4.1.3.38), encoded by RAHAQ2_RS14365.
- 2-Amino-4-hydroxy-6-hydroxymethyl-7,8-dihydropteridine + 4-Aminobenzoate => Dihydropteroate + H2O in the cytosol. dihydropteroate synthase (EC 2.5.1.15), encoded by RAHAQ2_RS02440.
- ATP + Dihydropteroate + L-glutamate => ADP + 7,8-Dihydrofolate + H+ + phosphate in the cytosol. dihydrofolate synthase (EC 6.3.2.12), encoded by RAHAQ2_RS06285 and RAHAQ2_RS06285.
- 7,8-Dihydrofolate + NADP+ <=> Folate + NADPH in the cytosol. dihydrofolate reductase (EC 1.5.1.3), encoded by RAHAQ2_RS18605.
- 7,8-Dihydrofolate + H+ + NADPH <=> NADP+ + 5,6,7,8-Tetrahydrofolate in the cytosol. Dihydrofolate Reductase (EC 1.5.1.3), encoded by RAHAQ2_RS18605.
- ATP + L-glutamate + 5,6,7,8-Tetrahydrofolate => ADP + H+ + phosphate + Tetrahydrofolyl-[Glu](2) in the cytosol. TetrahydrofolateL-glutamate gamma-ligase (ADP-forming) (EC 6.3.2.17), encoded by RAHAQ2_RS06285 and RAHAQ2_RS06285.
- 2-Amino-4-hydroxy-6-hydroxymethyl-7,8-dihydropteridine diphosphate + 4-Aminobenzoate => Dihydropteroate + Diphosphate in the cytosol. dihydropteroate synthase (EC 2.5.1.15), encoded by RAHAQ2_RS02440.
- 10-Formyltetrahydrofolate + ATP + 4 L-glutamate => 10-formyltetrahydrofolate-[Glu](5) + ADP + 3 H2O + H+ + phosphate in the cytosol. Folylpolyglutamate Synthetase (10Fthf) (EC 6.3.2.17), encoded by RAHAQ2_RS06285 and RAHAQ2_RS06285.
- 7,8-dihydroneopterin 3-triphosphate(4-) + 3 H2O => Dihydroneopterin + 2 H+ + 3 phosphate in the cytosol. alkaline phosphatase (Dihydroneopterin) (EC 3.1.3.1), encoded by RAHAQ2_RS10085.
- Dihydroneopterin => 2-Amino-4-hydroxy-6-hydroxymethyl-7,8-dihydropteridine + glycolaldehyde in the cytosol. dihydroneopterin aldolase (EC 4.1.2.25), encoded by RAHAQ2_RS03060.
- 2-Amino-4-hydroxy-6-hydroxymethyl-7,8-dihydropteridine + ATP => 2-Amino-4-hydroxy-6-hydroxymethyl-7,8-dihydropteridine diphosphate + AMP + H+ in the cytosol. 2-amino-4-hydroxy-6-hydroxymethyldihydropteridine diphosphokinase (EC 2.7.6.3), encoded by RAHAQ2_RS18060.
- 5-formyltetrahydrofolate(2-) + ATP => ADP + 5,10-Methenyltetrahydrofolate + phosphate in the cytosol. 5-Formethyltetrahydrofolate Cyclo-Ligase (EC 6.3.3.2), encoded by RAHAQ2_RS17275.
- H2O + 5,10-Methenyltetrahydrofolate <=> 10-Formyltetrahydrofolate + H+ in the cytosol. Methenyltetrahydrofolate Cyclohydrolase (EC 3.5.4.9), encoded by RAHAQ2_RS15835 and RAHAQ2_RS15835.
- 10-Formyltetrahydrofolate + H2O => Formate + H+ + 5,6,7,8-Tetrahydrofolate in the cytosol. formyltetrahydrofolate deformylase (EC 3.5.1.10), encoded by RAHAQ2_RS09780.
- 5,10-Methylenetetrahydrofolate + NADP+ <=> 5,10-Methenyltetrahydrofolate + NADPH in the cytosol. Methylenetetrahydrofolate Dehydrogenase (NADP) (EC 1.5.1.5), encoded by RAHAQ2_RS15835 and RAHAQ2_RS15835.
- 5-Methyltetrahydrofolate + NADP+ <=> 2 H+ + 5,10-Methylenetetrahydrofolate + NADPH in the cytosol. methylenetetrahydrofolate reductase NADPH2 (EC 1.5.1.20), encoded by RAHAQ2_RS21290.
- GTP + H2O => Formamidopyrimidine nucleoside triphosphate in the cytosol. GTP 7, 8-8, 9-Dihydrolase (EC 3.5.4.16), encoded by RAHAQ2_RS07115.
- Formamidopyrimidine nucleoside triphosphate + H2O => 2,5-Diaminopyrimidine nucleoside triphosphate + Formate + H+ in the cytosol. Formamidopyrimidine Nucleoside Triphosphate 7, 8-8, 9-Dihydrolase (EC 3.5.4.16), encoded by RAHAQ2_RS07115.
- 2,5-Diaminopyrimidine nucleoside triphosphate => 2,5-Diamino-6-(5-triphosphoryl-3,4-trihydroxy-2-oxopentyl)- amino-4-oxopyrimidine in the cytosol. GTP 7, 8-8, 9-Dihydrolase (EC 3.5.4.16), encoded by RAHAQ2_RS07115.
- 7,8-dihydroneopterin 3-triphosphate(4-) + H2O => 2,5-Diamino-6-(5-triphosphoryl-3,4-trihydroxy-2-oxopentyl)- amino-4-oxopyrimidine in the cytosol. 2-Amino-4-Hydroxy-6- (Erythro-1, 2, 3-Trihydroxypropyl) Dihydropteridine Triphosphate 7, 8-8, 9-Dihydrolase (EC 3.5.4.16), encoded by RAHAQ2_RS07115.